Terpenoid backbone biosynthesis - Corynebacterium kutscheri
KEGG pathway cku00900
Organism: Corynebacterium kutscheri (Prokaryotes > Bacteria > Actinomycetota > Corynebacterium)
Projected from a reference pathway through KEGG orthologs, so not all of it need apply to this organism.
Class: Metabolism > Metabolism of terpenoids and polyketides

C5 isoprenoid biosynthesis, non-mevalonate pathway (module M00096, complete in this genome)
Step 1: D-Glyceraldehyde 3-phosphate + Pyruvate <=> 1-Deoxy-D-xylulose 5-phosphate. Pyruvate + D-Glyceraldehyde 3-phosphate <=> 1-Deoxy-D-xylulose 5-phosphate + CO2 (R05636, EC 2.2.1.7). Catalysed by 1-deoxy-D-xylulose-5-phosphate synthase: dxs (UL82_05990).
Step 2: 1-Deoxy-D-xylulose 5-phosphate => 2-C-Methyl-D-erythritol 4-phosphate. 2-C-Methyl-D-erythritol 4-phosphate + NADP+ <=> 1-Deoxy-D-xylulose 5-phosphate + NADPH + H+ (R05688, EC 1.1.1.267). Catalysed by 1-deoxy-D-xylulose-5-phosphate reductoisomerase: dxr (UL82_06495).
Step 3: 2-C-Methyl-D-erythritol 4-phosphate => 4-(Cytidine 5'-diphospho)-2-C-methyl-D-erythritol. 2-C-Methyl-D-erythritol 4-phosphate + CTP <=> 4-(Cytidine 5'-diphospho)-2-C-methyl-D-erythritol + Diphosphate (R05633, EC 2.7.7.60). Catalysed by 2-C-methyl-D-erythritol 4-phosphate cytidylyltransferase: ispD (UL82_02660).
Step 4: 4-(Cytidine 5'-diphospho)-2-C-methyl-D-erythritol => 2-Phospho-4-(cytidine 5'-diphospho)-2-C-methyl-D-erythritol. 4-(Cytidine 5'-diphospho)-2-C-methyl-D-erythritol + ATP <=> 2-Phospho-4-(cytidine 5'-diphospho)-2-C-methyl-D-erythritol + ADP (R05634, EC 2.7.1.148). Catalysed by 4-diphosphocytidyl-2-C-methyl-D-erythritol kinase: ispE (UL82_08295).
Step 5: 2-Phospho-4-(cytidine 5'-diphospho)-2-C-methyl-D-erythritol => 2-C-Methyl-D-erythritol 2,4-cyclodiphosphate. 2-Phospho-4-(cytidine 5'-diphospho)-2-C-methyl-D-erythritol <=> 2-C-Methyl-D-erythritol 2,4-cyclodiphosphate + CMP (R05637, EC 4.6.1.12). Catalysed by 2-C-methyl-D-erythritol 2,4-cyclodiphosphate synthase: ispF (UL82_02665).
Step 6: 2-C-Methyl-D-erythritol 2,4-cyclodiphosphate => 1-Hydroxy-2-methyl-2-butenyl 4-diphosphate. 2-C-Methyl-D-erythritol 2,4-cyclodiphosphate + 2 Reduced ferredoxin <=> 1-Hydroxy-2-methyl-2-butenyl 4-diphosphate + H2O + 2 Oxidized ferredoxin (R08689, EC 1.17.7.1). Catalysed by (E)-4-hydroxy-3-methylbut-2-enyl-diphosphate synthase: ispG (UL82_06485). Alternatively: 1-Hydroxy-2-methyl-2-butenyl 4-diphosphate + H2O + Oxidized flavodoxin <=> 2-C-Methyl-D-erythritol 2,4-cyclodiphosphate + Reduced flavodoxin (R10859, EC 1.17.7.3). Catalysed by (E)-4-hydroxy-3-methylbut-2-enyl-diphosphate synthase: ispG.
Step 7: 1-Hydroxy-2-methyl-2-butenyl 4-diphosphate => Isopentenyl diphosphate. 1-Hydroxy-2-methyl-2-butenyl 4-diphosphate + 2 Reduced ferredoxin + 2 H+ <=> Isopentenyl diphosphate + 2 Oxidized ferredoxin + H2O (R05884, EC 1.17.7.4). Catalysed by 4-hydroxy-3-methylbut-2-en-1-yl diphosphate reductase: ispH (UL82_07975).
Step 8: Isopentenyl diphosphate <=> Dimethylallyl diphosphate (R01123, EC 5.3.3.2). Catalysed by isopentenyl-diphosphate Delta-isomerase: idi (UL82_03635).

C10-C20 isoprenoid biosynthesis, bacteria (module M00364, complete in this genome)
Step 1: Dimethylallyl diphosphate + Isopentenyl diphosphate => Geranyl diphosphate. Dimethylallyl diphosphate + Isopentenyl diphosphate <=> Diphosphate + Geranyl diphosphate (R01658, EC 2.5.1.1). Catalysed by geranylgeranyl diphosphate synthase, type I: idsA (UL82_07045).
Step 2: Geranyl diphosphate + Isopentenyl diphosphate => trans,trans-Farnesyl diphosphate. Geranyl diphosphate + Isopentenyl diphosphate <=> Diphosphate + trans,trans-Farnesyl diphosphate (R02003, EC 2.5.1.10). Catalysed by geranylgeranyl diphosphate synthase, type I: idsA.
Step 3: trans,trans-Farnesyl diphosphate + Isopentenyl diphosphate => Geranylgeranyl diphosphate. trans,trans-Farnesyl diphosphate + Isopentenyl diphosphate <=> Diphosphate + Geranylgeranyl diphosphate (R02061, EC 2.5.1.29). Catalysed by geranylgeranyl diphosphate synthase, type I: idsA.

Further reactions
Geranyl diphosphate + Isopentenyl diphosphate => 2-cis,6-trans-Farnesyl diphosphate. Geranyl diphosphate + Isopentenyl diphosphate <=> 2-cis,6-trans-Farnesyl diphosphate + Diphosphate (R08528, EC 2.5.1.68). Catalysed by short-chain Z-isoprenyl diphosphate synthase: uppS1 (UL82_08070).
1-Hydroxy-2-methyl-2-butenyl 4-diphosphate => Dimethylallyl diphosphate. Dimethylallyl diphosphate + 2 Oxidized ferredoxin + H2O <=> 1-Hydroxy-2-methyl-2-butenyl 4-diphosphate + 2 Reduced ferredoxin + 2 H+ (R08210, EC 1.17.7.4). Catalysed by 4-hydroxy-3-methylbut-2-en-1-yl diphosphate reductase: ispH.
trans,trans-Farnesyl diphosphate => di-trans,poly-cis-Undecaprenyl diphosphate. trans,trans-Farnesyl diphosphate + 8 Isopentenyl diphosphate <=> di-trans,poly-cis-Undecaprenyl diphosphate + 8 Diphosphate (R06447, EC 2.5.1.31). Catalysed by undecaprenyl diphosphate synthase: uppS2 (UL82_03730).

Modules complete in this genome
C10-C20 isoprenoid biosynthesis, bacteria (M00364)
C10-C20 isoprenoid biosynthesis, archaea (M00365)
C5 isoprenoid biosynthesis, non-mevalonate pathway (M00096)
